Organism: Aliidiomarina haloalkalitolerans. Proteins placed by automatic annotation (unreviewed entries).

Sub-pathway: malonyl-CoA from acetyl-CoA
Step 1 of 1: biotin carboxylase (EC 6.3.4.14). Genes: accC (CWE06_06780, A0A432VUW8)
  N(6)-biotinyl-L-lysyl-[protein] + hydrogencarbonate + ATP = N(6)-carboxybiotinyl-L-lysyl-[protein] + ADP + phosphate + H(+) [RHEA:13501]
Step 1 of 1: acetyl-CoA carboxytransferase (EC 2.1.3.15). Genes: accD (CWE06_10335, A0A432VQU0), accA (CWE06_00845, A0A432VXL3)
  N(6)-carboxybiotinyl-L-lysyl-[protein] + acetyl-CoA = N(6)-biotinyl-L-lysyl-[protein] + malonyl-CoA [RHEA:54728]

Pathway: malonyl-CoA biosynthesis (lipid metabolism) in Aliidiomarina haloalkalitolerans.
